Clusters of the STRING functional association network
Organism: Rosa chinensis

Protein NPG1-like, and Hyccin: A0A2P6Q0Z1, A0A2P6QR89, A0A2P6QUE9, A0A2P6R7L3, A0A2P6RQ53
Small-subunit processome, and Regulation of transcription by RNA polymerase I: A0A2P6P5E0, A0A2P6P910, A0A2P6P931, A0A2P6PBK1, A0A2P6PDV1, A0A2P6PHS5, A0A2P6PN83, A0A2P6PRP7, A0A2P6PTD0, A0A2P6PVK6, A0A2P6PW77, A0A2P6PWT7, A0A2P6Q0Z2, A0A2P6Q5X0, A0A2P6Q635, A0A2P6Q755, A0A2P6Q964, A0A2P6QFA5, A0A2P6QIQ4, A0A2P6QMY8, A0A2P6QS00, A0A2P6QS01, A0A2P6QT55, A0A2P6QT58, A0A2P6QT92, A0A2P6QVK9, A0A2P6QY71, A0A2P6QYU4, A0A2P6QZN3, A0A2P6R2D9, A0A2P6R4N8, A0A2P6RB62, A0A2P6RCK9, A0A2P6RF47, A0A2P6RIZ1, A0A2P6RMF5, A0A2P6RMF6, A0A2P6RQU1, A0A2P6RTL3, A0A2P6RW95, A0A2P6RWF6, A0A2P6S3F0, A0A2P6S3M6, A0A2P6S483, A0A2P6S9V1, A0A2P6SBN5, A0A2P6SCM2, A0A2P6SCR2, A0A2P6SCR6, A0A2P6SCR9, A0A2P6SDK4, A0A2P6SI74, A0A2P6SM35, A0A2P6SM49, A0A2P6SNC6, A0A2P6SPU4, A0A2P6SPV6
Mostly uncharacterized, incl. Phagocytosis, and Calcium sensing receptor, plant: A0A2P6P888, A0A2P6PB45, A0A2P6PD06, A0A2P6PIM0, A0A2P6PIN2, A0A2P6PIP8, A0A2P6PKS0, A0A2P6PQT6, A0A2P6PR57, A0A2P6PU96, A0A2P6PYI7, A0A2P6PZ77, A0A2P6Q847, A0A2P6QNP4, A0A2P6QNQ9, A0A2P6QQ08, A0A2P6QQ15, A0A2P6QUQ7, A0A2P6R129, A0A2P6R4J3, A0A2P6R964, A0A2P6RE33, A0A2P6RGU0, A0A2P6RI21, A0A2P6RLC3, A0A2P6RRU3, A0A2P6S429, A0A2P6SBU8, A0A2P6SL44
Mixed, incl. Phagocytosis, and Ion channel CASTOR/POLLUX/SYM8-like: A0A2P6PB45, A0A2P6PD06, A0A2P6PIM0, A0A2P6PIN2, A0A2P6PIP8, A0A2P6PKS0, A0A2P6PU96, A0A2P6PYI7, A0A2P6PZ77, A0A2P6Q847, A0A2P6QNP4, A0A2P6QNQ9, A0A2P6QQ08, A0A2P6QQ15, A0A2P6QUQ7, A0A2P6R4J3, A0A2P6RE33, A0A2P6RGU0, A0A2P6RLC3, A0A2P6RRU3, A0A2P6S429, A0A2P6SBU8, A0A2P6SL44
Mixed, incl. Phagocytosis, and NusB family: A0A2P6PD06, A0A2P6PIM0, A0A2P6PIN2, A0A2P6PIP8, A0A2P6PKS0, A0A2P6PU96, A0A2P6PZ77, A0A2P6Q847, A0A2P6QNP4, A0A2P6R4J3, A0A2P6RGU0, A0A2P6RLC3, A0A2P6RRU3, A0A2P6SBU8, A0A2P6SL44
Mixed, incl. NusB family, and Calcium sensing receptor, plant: A0A2P6PIP8, A0A2P6PU96, A0A2P6QNP4, A0A2P6RRU3, A0A2P6SBU8, A0A2P6SL44
Mixed, incl. Chalcone--flavonone isomerase, and Phagocytosis: A0A2P6PD06, A0A2P6PIM0, A0A2P6PKS0, A0A2P6PZ77, A0A2P6RGU0
Mixed, incl. Calcineurin activates NFAT, and Protein retention in Golgi apparatus: A0A2P6PB45, A0A2P6PYI7, A0A2P6QNQ9, A0A2P6QUQ7, A0A2P6S429
Small-subunit processome, and Regulation of transcription by RNA polymerase I: A0A2P6P5E0, A0A2P6P910, A0A2P6P931, A0A2P6PBK1, A0A2P6PHS5, A0A2P6PN83, A0A2P6PRP7, A0A2P6PTD0, A0A2P6PVK6, A0A2P6PWT7, A0A2P6Q0Z2, A0A2P6Q5X0, A0A2P6Q635, A0A2P6Q755, A0A2P6Q964, A0A2P6QFA5, A0A2P6QIQ4, A0A2P6QMY8, A0A2P6QT55, A0A2P6QT58, A0A2P6QT92, A0A2P6QVK9, A0A2P6QY71, A0A2P6QYU4, A0A2P6QZN3, A0A2P6R2D9, A0A2P6R4N8, A0A2P6RCK9, A0A2P6RF47, A0A2P6RIZ1, A0A2P6RMF5, A0A2P6RMF6, A0A2P6RTL3, A0A2P6RWF6, A0A2P6S3F0, A0A2P6S3M6, A0A2P6S483, A0A2P6S9V1, A0A2P6SBN5, A0A2P6SCM2, A0A2P6SCR2, A0A2P6SCR6, A0A2P6SCR9, A0A2P6SDK4, A0A2P6SM35, A0A2P6SM49, A0A2P6SNC6, A0A2P6SPU4, A0A2P6SPV6
Mostly uncharacterized, incl. OPENER-like, and Myosin II binding: A0A2P6P2U9, A0A2P6PBM2, A0A2P6PDD0, A0A2P6PES3, A0A2P6PW52, A0A2P6PXG5, A0A2P6PYI0, A0A2P6PYZ0, A0A2P6Q4N7, A0A2P6QBK7, A0A2P6QET2, A0A2P6QIG7, A0A2P6QRR7, A0A2P6QV82, A0A2P6QVV3, A0A2P6R065, A0A2P6R1H0, A0A2P6R3B0, A0A2P6R913, A0A2P6RDZ3, A0A2P6RE01, A0A2P6RE90, A0A2P6REW8, A0A2P6RKK9, A0A2P6RKS4, A0A2P6RM55, A0A2P6RQ93, A0A2P6RSE6, A0A2P6RYL0, A0A2P6RYV7, A0A2P6S0K8, A0A2P6S6R2, A0A2P6S7B2, A0A2P6SBN3, A0A2P6SH04, A0A2P6SLC0, A0A2P6SQH5
Mixed, incl. OPENER-like, and Myosin II binding: A0A2P6PBM2, A0A2P6PDD0, A0A2P6PW52, A0A2P6PXG5, A0A2P6PYZ0, A0A2P6Q4N7, A0A2P6QBK7, A0A2P6QET2, A0A2P6QIG7, A0A2P6QRR7, A0A2P6QV82, A0A2P6QVV3, A0A2P6R1H0, A0A2P6R3B0, A0A2P6R913, A0A2P6RDZ3, A0A2P6RE01, A0A2P6RE90, A0A2P6REW8, A0A2P6RKK9, A0A2P6RM55, A0A2P6RSE6, A0A2P6RYL0, A0A2P6RYV7, A0A2P6S0K8, A0A2P6S7B2, A0A2P6SBN3, A0A2P6SH04, A0A2P6SLC0, A0A2P6SQH5
Mixed, incl. OPENER-like, and Myosin II binding: A0A2P6PBM2, A0A2P6PDD0, A0A2P6PXG5, A0A2P6PYZ0, A0A2P6Q4N7, A0A2P6QBK7, A0A2P6QET2, A0A2P6QIG7, A0A2P6QRR7, A0A2P6QV82, A0A2P6R1H0, A0A2P6R3B0, A0A2P6R913, A0A2P6RDZ3, A0A2P6RE01, A0A2P6REW8, A0A2P6RKK9, A0A2P6RSE6, A0A2P6RYV7, A0A2P6S0K8, A0A2P6S7B2, A0A2P6SBN3, A0A2P6SH04, A0A2P6SLC0, A0A2P6SQH5
Mixed, incl. OPENER-like, and rDNA protrusion: A0A2P6PBM2, A0A2P6PDD0, A0A2P6PXG5, A0A2P6PYZ0, A0A2P6Q4N7, A0A2P6QBK7, A0A2P6QET2, A0A2P6QV82, A0A2P6R1H0, A0A2P6RDZ3, A0A2P6RE01, A0A2P6REW8, A0A2P6RSE6, A0A2P6RYV7, A0A2P6S0K8, A0A2P6S7B2, A0A2P6SBN3, A0A2P6SQH5
Mixed, incl. OPENER-like, and Tetratricopeptide repeat protein SRFR1-like: A0A2P6PDD0, A0A2P6PYZ0, A0A2P6QBK7, A0A2P6QV82, A0A2P6R1H0, A0A2P6RDZ3, A0A2P6RE01, A0A2P6REW8, A0A2P6S0K8, A0A2P6S7B2, A0A2P6SBN3, A0A2P6SQH5
Mixed, incl. OPENER-like, and Tetratricopeptide repeat protein SRFR1-like: A0A2P6PYZ0, A0A2P6QBK7, A0A2P6R1H0, A0A2P6RDZ3, A0A2P6RE01, A0A2P6S7B2
Mixed, incl. Protein of unknown function DUF639, and Myosin II binding: A0A2P6PDD0, A0A2P6QV82, A0A2P6REW8, A0A2P6S0K8, A0A2P6SBN3, A0A2P6SQH5
Small-subunit processome, and Regulation of transcription by RNA polymerase I: A0A2P6P5E0, A0A2P6P910, A0A2P6P931, A0A2P6PBK1, A0A2P6PHS5, A0A2P6PN83, A0A2P6PRP7, A0A2P6PTD0, A0A2P6PVK6, A0A2P6PWT7, A0A2P6Q0Z2, A0A2P6Q635, A0A2P6Q755, A0A2P6Q964, A0A2P6QFA5, A0A2P6QIQ4, A0A2P6QMY8, A0A2P6QT55, A0A2P6QT58, A0A2P6QT92, A0A2P6QVK9, A0A2P6QY71, A0A2P6QYU4, A0A2P6R2D9, A0A2P6RCK9, A0A2P6RF47, A0A2P6RMF5, A0A2P6RMF6, A0A2P6RTL3, A0A2P6RWF6, A0A2P6S3F0, A0A2P6S3M6, A0A2P6S9V1, A0A2P6SBN5, A0A2P6SCM2, A0A2P6SCR2, A0A2P6SCR6, A0A2P6SDK4, A0A2P6SM35, A0A2P6SM49, A0A2P6SNC6, A0A2P6SPU4, A0A2P6SPV6
Mixed, incl. rDNA protrusion, and OPENER-like: A0A2P6PBM2, A0A2P6PXG5, A0A2P6Q4N7, A0A2P6QET2, A0A2P6RSE6, A0A2P6RYV7
Mixed, incl. uDENN domain, and TRAPPII protein complex: A0A2P6QIG7, A0A2P6QRR7, A0A2P6R913, A0A2P6RKK9, A0A2P6SH04
Small-subunit processome, and Regulation of transcription by RNA polymerase I: A0A2P6P5E0, A0A2P6P910, A0A2P6PBK1, A0A2P6PRP7, A0A2P6PTD0, A0A2P6PVK6, A0A2P6PWT7, A0A2P6Q0Z2, A0A2P6Q635, A0A2P6Q755, A0A2P6Q964, A0A2P6QIQ4, A0A2P6QMY8, A0A2P6QT58, A0A2P6QT92, A0A2P6QYU4, A0A2P6R2D9, A0A2P6RCK9, A0A2P6RF47, A0A2P6RMF6, A0A2P6RTL3, A0A2P6RWF6, A0A2P6S3F0, A0A2P6S3M6, A0A2P6SCR6, A0A2P6SM49, A0A2P6SNC6, A0A2P6SPU4, A0A2P6SPV6
Transcription facto Tfc3-like, and Transcription initiation from RNA polymerase III promoter: A0A2P6PW52, A0A2P6QVV3, A0A2P6RE90, A0A2P6RM55, A0A2P6RYL0
Ribosome biogenesis in eukaryotes, and Noc4p-Nop14p complex: A0A2P6P910, A0A2P6PBK1, A0A2P6PTD0, A0A2P6PWT7, A0A2P6Q0Z2, A0A2P6Q635, A0A2P6Q755, A0A2P6Q964, A0A2P6QIQ4, A0A2P6QT58, A0A2P6QYU4, A0A2P6R2D9, A0A2P6RCK9, A0A2P6RWF6, A0A2P6S3F0, A0A2P6S3M6, A0A2P6SPU4
Mixed, incl. YbeD-like domain superfamily: A0A2P6PLL6, A0A2P6QYN1, A0A2P6R0D3, A0A2P6RH31, A0A2P6RXY5
Mixed, incl. (Uracil-5)-methyltransferase family, and Transcription factor IBH1-like, bHLH domain: A0A2P6PGE2, A0A2P6PUV7, A0A2P6PVV0, A0A2P6QRG7, A0A2P6QSX4, A0A2P6QSY1, A0A2P6S6E3
Mixed, incl. Dip2/Utp12 Family, and Regulation of transcription by RNA polymerase I: A0A2P6P910, A0A2P6PBK1, A0A2P6PWT7, A0A2P6Q0Z2, A0A2P6Q635, A0A2P6QIQ4, A0A2P6QT58, A0A2P6QYU4, A0A2P6R2D9, A0A2P6RCK9, A0A2P6RWF6, A0A2P6SPU4
CCR4-NOT complex: A0A2P6P1K6, A0A2P6P271, A0A2P6P3M8, A0A2P6P8X5, A0A2P6PBB8, A0A2P6PCY8, A0A2P6PEL1, A0A2P6PHN6, A0A2P6PPV5, A0A2P6PS54, A0A2P6PUK0, A0A2P6PW90, A0A2P6PWB8, A0A2P6PYA6, A0A2P6Q0K9, A0A2P6Q6N3, A0A2P6QCN5, A0A2P6QED7, A0A2P6QFL2, A0A2P6QHX9, A0A2P6QI60, A0A2P6QMR9, A0A2P6QMY7, A0A2P6R4S7, A0A2P6R5M6, A0A2P6R5N3, A0A2P6R5P9, A0A2P6R5Q0, A0A2P6RAI2, A0A2P6RCC1, A0A2P6RDA2, A0A2P6RI66, A0A2P6RI88, A0A2P6RI94, A0A2P6RIQ3, A0A2P6RJ68, A0A2P6RNN6, A0A2P6RV83, A0A2P6RV85, A0A2P6RVH7, A0A2P6RVU7, A0A2P6RVU9, A0A2P6RWG4, A0A2P6RWY8, A0A2P6RWZ6, A0A2P6S055, A0A2P6S215, A0A2P6S378, A0A2P6S3L4, A0A2P6S3L7, A0A2P6S3N0, A0A2P6S4F2, A0A2P6S4G0, A0A2P6S4H1, A0A2P6S4Z1, A0A2P6SFL4, A0A2P6SNC7, A0A2P6SNW5
CCR4-NOT complex: A0A2P6P1K6, A0A2P6P271, A0A2P6P3M8, A0A2P6P8X5, A0A2P6PBB8, A0A2P6PCY8, A0A2P6PEL1, A0A2P6PHN6, A0A2P6PPV5, A0A2P6PS54, A0A2P6PUK0, A0A2P6PW90, A0A2P6PWB8, A0A2P6PYA6, A0A2P6Q0K9, A0A2P6Q6N3, A0A2P6QCN5, A0A2P6QED7, A0A2P6QFL2, A0A2P6QHX9, A0A2P6QI60, A0A2P6QMR9, A0A2P6R4S7, A0A2P6R5M6, A0A2P6R5N3, A0A2P6R5P9, A0A2P6R5Q0, A0A2P6RAI2, A0A2P6RCC1, A0A2P6RDA2, A0A2P6RI66, A0A2P6RI88, A0A2P6RI94, A0A2P6RIQ3, A0A2P6RNN6, A0A2P6RV83, A0A2P6RV85, A0A2P6RVH7, A0A2P6RVU7, A0A2P6RVU9, A0A2P6RWG4, A0A2P6RWY8, A0A2P6RWZ6, A0A2P6S055, A0A2P6S215, A0A2P6S3L4, A0A2P6S4F2, A0A2P6S4G0, A0A2P6S4H1, A0A2P6S4Z1, A0A2P6SFL4, A0A2P6SNC7, A0A2P6SNW5
CCR4-NOT complex, and Thioredoxin-like 4, chloroplastic: A0A2P6P1K6, A0A2P6P271, A0A2P6P3M8, A0A2P6P8X5, A0A2P6PBB8, A0A2P6PCY8, A0A2P6PEL1, A0A2P6PHN6, A0A2P6PPV5, A0A2P6PYA6, A0A2P6Q0K9, A0A2P6Q6N3, A0A2P6QCN5, A0A2P6QED7, A0A2P6QFL2, A0A2P6QHX9, A0A2P6QI60, A0A2P6QMR9, A0A2P6R4S7, A0A2P6R5M6, A0A2P6R5N3, A0A2P6R5P9, A0A2P6R5Q0, A0A2P6RAI2, A0A2P6RCC1, A0A2P6RDA2, A0A2P6RI66, A0A2P6RI88, A0A2P6RI94, A0A2P6RIQ3, A0A2P6RNN6, A0A2P6RV83, A0A2P6RV85, A0A2P6RVH7, A0A2P6RVU7, A0A2P6RVU9, A0A2P6RWG4, A0A2P6RWY8, A0A2P6RWZ6, A0A2P6S055, A0A2P6S215, A0A2P6S4F2, A0A2P6S4G0, A0A2P6S4H1, A0A2P6S4Z1, A0A2P6SFL4, A0A2P6SNC7, A0A2P6SNW5
CCR4-NOT complex, and Thioredoxin-like 4, chloroplastic: A0A2P6P1K6, A0A2P6P271, A0A2P6P3M8, A0A2P6P8X5, A0A2P6PBB8, A0A2P6PEL1, A0A2P6PHN6, A0A2P6PPV5, A0A2P6PYA6, A0A2P6Q0K9, A0A2P6QCN5, A0A2P6QED7, A0A2P6QFL2, A0A2P6QHX9, A0A2P6QI60, A0A2P6QMR9, A0A2P6R4S7, A0A2P6R5N3, A0A2P6R5P9, A0A2P6RAI2, A0A2P6RCC1, A0A2P6RDA2, A0A2P6RI66, A0A2P6RI88, A0A2P6RI94, A0A2P6RIQ3, A0A2P6RNN6, A0A2P6RV83, A0A2P6RV85, A0A2P6RVH7, A0A2P6RVU7, A0A2P6RVU9, A0A2P6RWG4, A0A2P6RWY8, A0A2P6RWZ6, A0A2P6S055, A0A2P6S215, A0A2P6S4F2, A0A2P6S4G0, A0A2P6S4H1, A0A2P6S4Z1, A0A2P6SFL4, A0A2P6SNC7
CCR4-NOT complex, and Thioredoxin-like 4, chloroplastic: A0A2P6P1K6, A0A2P6P271, A0A2P6P3M8, A0A2P6P8X5, A0A2P6PBB8, A0A2P6PEL1, A0A2P6PHN6, A0A2P6PYA6, A0A2P6Q0K9, A0A2P6QCN5, A0A2P6QED7, A0A2P6QFL2, A0A2P6QHX9, A0A2P6QI60, A0A2P6QMR9, A0A2P6R4S7, A0A2P6RAI2, A0A2P6RDA2, A0A2P6RI66, A0A2P6RI88, A0A2P6RI94, A0A2P6RIQ3, A0A2P6RNN6, A0A2P6RV83, A0A2P6RV85, A0A2P6RVH7, A0A2P6RVU7, A0A2P6RVU9, A0A2P6RWG4, A0A2P6RWY8, A0A2P6RWZ6, A0A2P6S215, A0A2P6S4F2, A0A2P6S4G0, A0A2P6S4H1, A0A2P6S4Z1, A0A2P6SFL4, A0A2P6SNC7
CCR4-NOT complex, and Thioredoxin-like 4, chloroplastic: A0A2P6P1K6, A0A2P6P271, A0A2P6P3M8, A0A2P6P8X5, A0A2P6PBB8, A0A2P6PHN6, A0A2P6PYA6, A0A2P6Q0K9, A0A2P6QCN5, A0A2P6QFL2, A0A2P6QHX9, A0A2P6QI60, A0A2P6QMR9, A0A2P6R4S7, A0A2P6RAI2, A0A2P6RDA2, A0A2P6RI66, A0A2P6RI88, A0A2P6RI94, A0A2P6RIQ3, A0A2P6RNN6, A0A2P6RV83, A0A2P6RVH7, A0A2P6RVU7, A0A2P6RVU9, A0A2P6RWY8, A0A2P6RWZ6, A0A2P6S215, A0A2P6S4F2, A0A2P6S4H1, A0A2P6S4Z1, A0A2P6SFL4, A0A2P6SNC7
U3 snoRNA binding, and Dip2/Utp12 Family: A0A2P6PBK1, A0A2P6Q0Z2, A0A2P6Q635, A0A2P6RWF6, A0A2P6SPU4
CCR4-NOT complex, and Thioredoxin-like 4, chloroplastic: A0A2P6P1K6, A0A2P6P271, A0A2P6P3M8, A0A2P6P8X5, A0A2P6PBB8, A0A2P6PHN6, A0A2P6Q0K9, A0A2P6QCN5, A0A2P6QFL2, A0A2P6QHX9, A0A2P6QI60, A0A2P6QMR9, A0A2P6R4S7, A0A2P6RAI2, A0A2P6RDA2, A0A2P6RI66, A0A2P6RI88, A0A2P6RIQ3, A0A2P6RNN6, A0A2P6RV83, A0A2P6RVH7, A0A2P6RWY8, A0A2P6RWZ6, A0A2P6S215, A0A2P6S4F2, A0A2P6S4Z1, A0A2P6SFL4, A0A2P6SNC7
CCR4-NOT complex, and Thioredoxin-like 4, chloroplastic: A0A2P6P1K6, A0A2P6P271, A0A2P6P8X5, A0A2P6PBB8, A0A2P6Q0K9, A0A2P6QCN5, A0A2P6QFL2, A0A2P6QHX9, A0A2P6QI60, A0A2P6QMR9, A0A2P6R4S7, A0A2P6RAI2, A0A2P6RDA2, A0A2P6RI66, A0A2P6RI88, A0A2P6RIQ3, A0A2P6RNN6, A0A2P6RWY8, A0A2P6RWZ6, A0A2P6S215, A0A2P6S4Z1, A0A2P6SFL4, A0A2P6SNC7
CCR4-NOT complex: A0A2P6P1K6, A0A2P6P271, A0A2P6P8X5, A0A2P6Q0K9, A0A2P6QCN5, A0A2P6QFL2, A0A2P6QHX9, A0A2P6QI60, A0A2P6QMR9, A0A2P6R4S7, A0A2P6RAI2, A0A2P6RDA2, A0A2P6RIQ3, A0A2P6RWY8, A0A2P6S215, A0A2P6S4Z1, A0A2P6SFL4, A0A2P6SNC7
Mixed, incl. NOT2 / NOT3 / NOT5 family, and Cell differentiation family, Rcd1-like: A0A2P6P1K6, A0A2P6P271, A0A2P6P8X5, A0A2P6Q0K9, A0A2P6QCN5, A0A2P6QFL2, A0A2P6QI60, A0A2P6QMR9, A0A2P6R4S7, A0A2P6RIQ3, A0A2P6S4Z1, A0A2P6SFL4, A0A2P6SNC7
Not2/Not3/Not5, and Aminoacyltransferase activity: A0A2P6P1K6, A0A2P6P8X5, A0A2P6QI60, A0A2P6RIQ3, A0A2P6SFL4
Mixed, incl. NOT2 / NOT3 / NOT5 family, and Thioredoxin-like 4, chloroplastic: A0A2P6Q0K9, A0A2P6QCN5, A0A2P6QFL2, A0A2P6QMR9, A0A2P6SNC7
Mixed, incl. mRNA decay by 5 to 3 exoribonuclease, and NUDIX hydrolase-like domain superfamily: A0A2P6P1R1, A0A2P6P7C6, A0A2P6PBH3, A0A2P6PE44, A0A2P6PGC1, A0A2P6PH91, A0A2P6PLQ8, A0A2P6PUA4, A0A2P6Q4H9, A0A2P6Q4J0, A0A2P6Q6Z7, A0A2P6Q7X7, A0A2P6Q7X8, A0A2P6Q7X9, A0A2P6Q9P9, A0A2P6QDW7, A0A2P6QDY5, A0A2P6QF84, A0A2P6QK27, A0A2P6QMU4, A0A2P6QNR6, A0A2P6QP69, A0A2P6QPA3, A0A2P6QPA8, A0A2P6QPB5, A0A2P6QPD5, A0A2P6QPE3, A0A2P6QPG8, A0A2P6QPW9, A0A2P6QPY8, A0A2P6QPZ0, A0A2P6QPZ7, A0A2P6QQ01, A0A2P6QU80, A0A2P6QUN5, A0A2P6QZ36, A0A2P6QZY3, A0A2P6R1F8, A0A2P6R1X8, A0A2P6R295, A0A2P6R8Y3, A0A2P6RC78, A0A2P6RDK5, A0A2P6RG64, A0A2P6RJ48, A0A2P6RJM1, A0A2P6RN18, A0A2P6RUF4, A0A2P6RWC1, A0A2P6RX42, A0A2P6S0L3, A0A2P6S3A0, A0A2P6S4G4, A0A2P6S6P9, A0A2P6SA28, A0A2P6SAY4, A0A2P6SGZ3, A0A2P6SM41, A0A2P6SQA5
mRNA decay by 5 to 3 exoribonuclease, and NUDIX hydrolase-like domain superfamily: A0A2P6P1R1, A0A2P6PBH3, A0A2P6PE44, A0A2P6PGC1, A0A2P6PH91, A0A2P6PLQ8, A0A2P6PUA4, A0A2P6Q4H9, A0A2P6Q4J0, A0A2P6Q7X7, A0A2P6Q7X8, A0A2P6Q9P9, A0A2P6QDW7, A0A2P6QDY5, A0A2P6QF84, A0A2P6QK27, A0A2P6QNR6, A0A2P6QP69, A0A2P6QPA3, A0A2P6QPA8, A0A2P6QPB5, A0A2P6QPD5, A0A2P6QPE3, A0A2P6QPG8, A0A2P6QPW9, A0A2P6QPY8, A0A2P6QPZ0, A0A2P6QPZ7, A0A2P6QQ01, A0A2P6QU80, A0A2P6QZ36, A0A2P6QZY3, A0A2P6R1X8, A0A2P6R295, A0A2P6R8Y3, A0A2P6RC78, A0A2P6RG64, A0A2P6RJM1, A0A2P6RN18, A0A2P6RUF4, A0A2P6RX42, A0A2P6S0L3, A0A2P6S3A0, A0A2P6S4G4, A0A2P6S6P9, A0A2P6SA28, A0A2P6SAY4, A0A2P6SGZ3, A0A2P6SM41, A0A2P6SQA5
